Photosynthesis > photophosphorylation > chlororespiration > NADH dehydrogenase-like (NDH) complex > lumen subcomplex L > component PnsL4
Eucalyptus grandis, MapMan bin assignment (PLAZA 5.0)

Identifier: 1.1.8.1.4.4
Parent bin: Photosynthesis > photophosphorylation > chlororespiration > NADH dehydrogenase-like (NDH) complex > lumen subcomplex L

Genes assigned to this bin (1):
- LOC104418238 (photosynthetic NDH subunit of lumenal location 4, chloroplastic)
